Clusters of the STRING functional association network
Organism: Methanobacterium formicicum

DNA replication, and DNA damage: cdc6-1, BRM9_RS00020, polB1, rfcS, rfcL, radB, cdc6-2, topA, mcm, ogt, nth1, BRM9_RS05835, priA, priB, uvrC, uvrB, uvrA, polX, polB2, top6B, top6A, mre11, rad50, fen, BRM9_RS10670, xth, polB3, pcn, BRM9_RS11595, radA, ogg, polD1
Chromosome, and ATP-dependent activity, acting on DNA: cdc6-1, BRM9_RS00020, polB1, rfcS, rfcL, radB, cdc6-2, topA, mcm, BRM9_RS05835, priA, priB, polB2, mre11, rad50, polB3, pcn, BRM9_RS11595, radA, polD1
DNA replication: cdc6-1, polB1, rfcS, rfcL, mcm, priA, priB, polB2, polB3, pcn, polD1
DNA polymerase complex, and Replisome: polB1, priA, priB, polB2, pcn, polD1
Double-strand break repair, and DNA recombination and repair protein Rad51-like, C-terminal: topA, mre11, rad50, BRM9_RS11595, radA
Nucleotide-excision repair, and Base excision repair: ogt, nth1, uvrC, uvrB, uvrA, polX, fen, BRM9_RS10670, xth, ogg
DNA-(apurinic or apyrimidinic site) endonuclease activity, and 5-3 exonuclease activity: nth1, polX, fen, BRM9_RS10670, xth
DNA ligase activity, and Double-strand break repair: BRM9_RS07165, BRM9_RS07170, ligD, ku, dnl1
EKC/KEOPS complex, and tRNA methylation: BRM9_RS00015, kae1, BRM9_RS03175, cgi121, trmG10, BRM9_RS09735
Peptidyl-lysine modification, and Ribosome binding: BRM9_RS03215, dys, pdaD, eif5a, speB
Mixed, incl. Nucleic acid phosphodiester bond hydrolysis, and DNA-binding: recJ1, albA, polD2, cmk, BRM9_RS01945, adk, rnp1, BRM9_RS02740, BRM9_RS02945, hfoB, rpoE2, hfoA1, mutS2, BRM9_RS03760, BRM9_RS04055, BRM9_RS04155, tiaS, BRM9_RS04510, BRM9_RS05070, BRM9_RS05350, egsA, BRM9_RS05610, nucS, BRM9_RS06390, BRM9_RS06915, BRM9_RS06935, moaA, BRM9_RS07625, BRM9_RS08110, BRM9_RS08130, recJ2, BRM9_RS08200, rnp2, BRM9_RS08775, BRM9_RS09090, spt5, pyrE2, BRM9_RS09650, BRM9_RS09890, trpY, BRM9_RS10195, BRM9_RS11290, BRM9_RS11400, BRM9_RS11405, BRM9_RS11425, pus10, rpoF, BRM9_RS11495, BRM9_RS11505, BRM9_RS11510, BRM9_RS11935, BRM9_RS12045
Mixed, incl. Nucleic acid phosphodiester bond hydrolysis, and Transcription regulation: recJ1, polD2, rnp1, BRM9_RS02740, BRM9_RS02945, hfoB, rpoE2, mutS2, BRM9_RS03760, BRM9_RS04055, BRM9_RS04155, tiaS, BRM9_RS05070, BRM9_RS05350, egsA, BRM9_RS06390, BRM9_RS06915, BRM9_RS06935, BRM9_RS07625, BRM9_RS08110, BRM9_RS08130, recJ2, BRM9_RS08200, rnp2, BRM9_RS08775, spt5, pyrE2, trpY, BRM9_RS10195, BRM9_RS11290, BRM9_RS11400, BRM9_RS11405, BRM9_RS11425, pus10, rpoF, BRM9_RS11495, BRM9_RS11505, BRM9_RS11510
Mixed, incl. Nuclease, and Transcription regulation: recJ1, polD2, rnp1, BRM9_RS02945, hfoB, rpoE2, mutS2, BRM9_RS03760, BRM9_RS04055, BRM9_RS04155, tiaS, BRM9_RS05070, BRM9_RS05350, egsA, BRM9_RS06390, BRM9_RS06915, BRM9_RS06935, BRM9_RS07625, BRM9_RS08110, BRM9_RS08130, recJ2, BRM9_RS08200, rnp2, BRM9_RS08775, spt5, pyrE2, trpY, BRM9_RS10195, BRM9_RS11290, BRM9_RS11400, BRM9_RS11405, BRM9_RS11425
Mixed, incl. tRNA wobble base modification, and ACT-like domain: BRM9_RS02945, mutS2, BRM9_RS03760, BRM9_RS04155, tiaS, BRM9_RS05070, BRM9_RS05350, egsA, BRM9_RS06390, BRM9_RS06935, BRM9_RS07625, BRM9_RS08110, BRM9_RS08130, BRM9_RS08200, pyrE2, trpY, BRM9_RS10195, BRM9_RS11290
Mixed, incl. tRNA wobble base modification, and Iron-containing alcohol dehydrogenase: BRM9_RS02945, BRM9_RS03760, BRM9_RS04155, tiaS, BRM9_RS05350, egsA, BRM9_RS06390, BRM9_RS06935, BRM9_RS08110, BRM9_RS08200, pyrE2, trpY
Mixed, incl. tRNA wobble cytosine modification, and Iron-containing alcohol dehydrogenase: BRM9_RS04155, tiaS, BRM9_RS05350, egsA, trpY
Mixed, incl. NYN domain, and Heat shock protein DnaJ, cysteine-rich domain: mutS2, BRM9_RS05070, BRM9_RS07625, BRM9_RS08130, BRM9_RS10195, BRM9_RS11290
Mixed, incl. DHHA1 domain, and Ribonuclease P complex: recJ1, polD2, rnp1, hfoB, rpoE2, BRM9_RS04055, BRM9_RS06915, recJ2, rnp2, BRM9_RS08775, spt5, BRM9_RS11400, BRM9_RS11405, BRM9_RS11425
DHHA1 domain, and PAC2 family: recJ1, recJ2, BRM9_RS11400, BRM9_RS11405, BRM9_RS11425
Ribonuclease P complex, and RNA binding: rnp1, BRM9_RS04055, BRM9_RS06915, rnp2, BRM9_RS08775
Mixed, incl. Methyltransferase small domain, and THUMP domain: pus10, rpoF, BRM9_RS11495, BRM9_RS11505, BRM9_RS11510
Mixed, incl. Chromosome, and Nucleoside monophosphate kinase activity: albA, cmk, BRM9_RS01945, adk, hfoA1, BRM9_RS04510, BRM9_RS05610, nucS, moaA, BRM9_RS09090, BRM9_RS09650, BRM9_RS09890, BRM9_RS11935, BRM9_RS12045
Nucleoside monophosphate kinase activity, and Tuberculosis: cmk, BRM9_RS01945, adk, hfoA1, BRM9_RS05610
Mixed, incl. HDIG domain, and Double-stranded DNA binding: albA, BRM9_RS04510, moaA, BRM9_RS09090, BRM9_RS11935, BRM9_RS12045
Mixed, incl. Flavin-containing compound metabolic process, and Deoxyribonucleotide biosynthetic process: ribB, ribK, nfi, nrdD, coaBC, dcd, BRM9_RS03165, dut, tmk, tmk2, pyrG, BRM9_RS06965, BRM9_RS06970, BRM9_RS06975, BRM9_RS06980, coaE, BRM9_RS06990, ribL, coaA, ribD1, ribC, thyA, arfB, arfA, ribH
Mixed, incl. Deoxyribonucleotide biosynthetic process, and Coenzyme A biosynthetic process: nrdD, coaBC, dcd, BRM9_RS03165, dut, tmk, tmk2, pyrG, BRM9_RS06965, BRM9_RS06970, BRM9_RS06975, BRM9_RS06980, coaE, BRM9_RS06990, coaA, thyA
Coenzyme A biosynthetic process, and AAA domain: coaBC, BRM9_RS03165, BRM9_RS06980, coaE, BRM9_RS06990, coaA
Deoxyribonucleotide biosynthetic process, and Thymidylate kinase: nrdD, dcd, dut, tmk, tmk2, thyA
Flavin-containing compound metabolic process: ribB, ribK, ribL, ribC, ribH
Mixed, incl. Thioredoxin-like superfamily, and Iron-sulfur cluster assembly: BRM9_RS00155, BRM9_RS03670, BRM9_RS03675, BRM9_RS03680, trxA, sufC, sufBD, BRM9_RS05435, nifU, BRM9_RS07410, BRM9_RS08115, BRM9_RS09305, BRM9_RS10560, rnhB, tolQ, BRM9_RS10580, BRM9_RS12780, trxB, BRM9_RS10800, BRM9_RS10805, sufS
Thioredoxin-like superfamily, and Iron-sulfur cluster assembly: trxA, sufC, sufBD, BRM9_RS05435, nifU, BRM9_RS07410, BRM9_RS08115, trxB, BRM9_RS10800, BRM9_RS10805, sufS
Thioredoxin-like superfamily, and FAD dependent oxidoreductase: trxA, BRM9_RS05435, BRM9_RS07410, trxB, BRM9_RS10800, BRM9_RS10805
Iron-sulfur cluster assembly, and Cysteine desulfurase: sufC, sufBD, nifU, BRM9_RS08115, sufS
Mixed, incl. Peptidase S24-like, and Manganese ion binding: BRM9_RS00155, BRM9_RS09305, BRM9_RS10560, rnhB, tolQ, BRM9_RS10580
Mixed, incl. YdhG-like domain, and Preribosome, large subunit precursor: BRM9_RS08700, BRM9_RS08705, BRM9_RS08710, BRM9_RS08720, BRM9_RS08725
Mixed, incl. Ribonucleoside monophosphate metabolic process, and Glutamine family amino acid biosynthetic process: pyrB, BRM9_RS00045, surE, purD, argF, BRM9_RS00465, purB, purP, BRM9_RS00770, pyrD, pyrK, purM, purA, BRM9_RS02205, pyrE1, BRM9_RS03255, gltB1, gltA1, GAD, cofA, upp, mfnA, pyrC, gltA2, gltB2, pyrI, guaB, BRM9_RS06415, asnB, glnA1, BRM9_RS07710, pyrF, gltA3, yngI, BRM9_RS08145, glmS, purC, purS, purQ, BRM9_RS08535, glnA2, BRM9_RS08975, carA, carB, pyrH, guaA, guaAb, purF, BRM9_RS09925, BRM9_RS09960, BRM9_RS10085, purO, hcp, glnA3, apt, purE-2, glyA, purL, nox
Ribonucleoside monophosphate metabolic process: pyrB, BRM9_RS00045, surE, purD, argF, purB, purP, BRM9_RS00770, pyrD, pyrK, purM, purA, pyrE1, pyrC, pyrI, guaB, pyrF, purC, purS, purQ, BRM9_RS08535, BRM9_RS08975, carA, carB, guaA, guaAb, purF, purO, apt, purE-2, purL
Purine biosynthesis, and Carbohydrate kinase PfkB: BRM9_RS00045, surE, purD, purB, purP, BRM9_RS00770, purM, purA, guaB, purC, purS, purQ, BRM9_RS08535, guaA, guaAb, purF, purO, apt, purE-2, purL
Purine biosynthesis: purD, purB, purP, purM, purA, purC, purS, purQ, purF, purO, purE-2, purL
Phosphoribosylformylglycinamidine synthase activity, and PurE domain: purM, purC, purS, purQ, purE-2, purL
